Organism: Avicennia marina
Source: MapMan bin assignment (PLAZA 5.0)

Genes assigned to this bin (13):
MSTRG.10383, MSTRG.12225, MSTRG.13506, MSTRG.13693, MSTRG.19283, MSTRG.2038, MSTRG.2259, MSTRG.24880, MSTRG.26289, MSTRG.26621, MSTRG.5872, MSTRG.7684, MSTRG.818

MapMan bin: RNA biosynthesis > transcriptional regulation > B3  transcription factor superfamily > transcription factor (RAV/NGATHA)
Identifier: 15.5.5.3
Parent bin: RNA biosynthesis > transcriptional regulation > B3  transcription factor superfamily
